One subsystem of fwgem Scytosiphon promiscuus MALE, a genome-scale metabolic model of Scytosiphon promiscuus: 14 reactions and 20 genes.

- S-adenosyl-L-methionine + a cytosine34 in tRNA precursor → S-adenosyl-L-homocysteine + a 5 methylcytosine34 in tRNA precursor + H+ in the cytosol. S-adenosyl-L-methionine:tRNA (cytosine34-C5)-methyltransferase, encoded by (S_promiscuus_M_contig28_8283_1) or (S_promiscuus_M_contig40_12771_1) or (S_promiscuus_M_contig8_18196_1) or (S_promiscuus_M_contig37_11461_1).
- S-adenosyl-L-methionine + a cytosine40 in tRNA precursor → S-adenosyl-L-homocysteine + a 5 methylcytosine40 in tRNA precursor + H+ in the cytosol. S-adenosyl-L-methionine:tRNA (cytosine-C5)-methyltransferase, encoded by (S_promiscuus_M_contig37_11461_1) or (S_promiscuus_M_contig40_12771_1) or (S_promiscuus_M_contig8_18196_1).
- S-adenosyl-L-methionine + a cytosine48 in tRNA → S-adenosyl-L-homocysteine + a 5-methylcytosine48 in tRNA + H+ in the cytosol. S-adenosyl-L-methionine:tRNA (cytosine-C5)-methyltransferase, encoded by (S_promiscuus_M_contig37_11461_1) or (S_promiscuus_M_contig40_12771_1) or (S_promiscuus_M_contig8_18196_1).
- S-adenosyl-L-methionine + a cytosine49 in tRNA → S-adenosyl-L-homocysteine + a 5-methylcytosine49 in tRNA + H+ in the cytosol. S-adenosyl-L-methionine:tRNA (cytosine-C5)-methyltransferase, encoded by (S_promiscuus_M_contig37_11461_1) or (S_promiscuus_M_contig40_12771_1) or (S_promiscuus_M_contig8_18196_1).
- S-adenosyl-L-methionine + a guanosine34 in tRNA → a 2'-O-methylguanosine34 in tRNA + S-adenosyl-L-homocysteine + H+ in the cytosol. S-adenosyl-L-methionine:tRNA (cytidine32/guanosine34-2'-O)-methyltransferase, encoded by S_promiscuus_M_contig23_6900_1.
- S-adenosyl-L-methionine + a guanine10 in tRNA → an N2-methylguanine10 in tRNA + S-adenosyl-L-homocysteine + H+ in the cytosol. N(2),N(2)-dimethylguanosine tRNA methyltransferase, encoded by S_promiscuus_M_contig29_8631_1.
- S-adenosyl-L-methionine + a guanine26 in tRNA → an N2-methylguanine26 in tRNA + S-adenosyl-L-homocysteine + H+ in the cytosol. S-adenosyl-L-methionine:tRNA (guanine26-N2)-dimethyltransferase, encoded by (S_promiscuus_M_contig44_13484_1) or (S_promiscuus_M_contig3_9389_1) or (S_promiscuus_M_contig11_1667_1) or (S_promiscuus_M_contig11_1666_1).
- S-adenosyl-L-methionine + an N2-methylguanine26 in tRNA → an N2dimethylguanine26 in tRNA + H+ + S-adenosyl-L-homocysteine in the cytosol. S-adenosyl-L-methionine:tRNA (guanine26-N2)-dimethyltransferase, encoded by (S_promiscuus_M_contig44_13484_1) or (S_promiscuus_M_contig3_9389_1) or (S_promiscuus_M_contig11_1667_1) or (S_promiscuus_M_contig11_1666_1).
- S-adenosyl-L-methionine + a carboxymethyluridine34 in tRNA → a 5-(2-methoxy-2-oxoethyl)uridine34 in tRNA + S-adenosyl-L-homocysteine in the cytosol. ABH8, encoded by (S_promiscuus_M_contig3_8740_1) or (S_promiscuus_M_contig10_985_1) or (S_promiscuus_M_contig7_17427_1).
- S-adenosyl-L-methionine + an adenine58 in tRNA → S-adenosyl-L-homocysteine + an N1-methyladenine58 in tRNA + H+ in the cytosol. Gcd10p-Gcd14p, encoded by (S_promiscuus_M_contig16_3411_1) or (S_promiscuus_M_contig6_15954_1) or (S_promiscuus_M_contig4_11988_1) or (S_promiscuus_M_contig26_7809_1).
- S-adenosyl-L-methionine + a cytidine4 in tRNAPro → S-adenosyl-L-homocysteine + a 2'-O-methylcytidine4 in tRNAPro + H+ in the cytosol. S-adenosyl-L-methionine:tRNAPro/His/Gly(GCC) (cytidine/adenosine4-2'-O)-methyltransferase, encoded by (S_promiscuus_M_contig4_12736_1) or (S_promiscuus_M_contig11_1465_1).
- S-adenosyl-L-methionine + a cytidine4 in tRNAGly → S-adenosyl-L-homocysteine + a 2'-O-methylcytidine4 in tRNAGly (GCC) + H+ in the cytosol. S-adenosyl-L-methionine:tRNAPro/His/Gly(GCC) (cytidine/adenosine4-2'-O)-methyltransferase, encoded by (S_promiscuus_M_contig4_12736_1) or (S_promiscuus_M_contig11_1465_1).
- S-adenosyl-L-methionine + an adenosine4 in tRNAHis → H+ + S-adenosyl-L-homocysteine + a 2'-O-methyladenosine4 in tRNAHis in the cytosol. S-adenosyl-L-methionine:tRNAPro/His/Gly(GCC) (cytidine/adenosine4-2'-O)-methyltransferase, encoded by (S_promiscuus_M_contig4_12736_1) or (S_promiscuus_M_contig11_1465_1).
- S-adenosyl-L-methionine + guanine37 in tRNAPhe → an N1-methylguanine37 in tRNAPhe + S-adenosyl-L-homocysteine + H+ in the cytosol. RXN-14517, encoded by S_promiscuus_M_contig55_15619_1.

Genes: S_promiscuus_M_contig28_8283_1, S_promiscuus_M_contig40_12771_1, S_promiscuus_M_contig8_18196_1, S_promiscuus_M_contig37_11461_1, S_promiscuus_M_contig23_6900_1, S_promiscuus_M_contig29_8631_1, S_promiscuus_M_contig44_13484_1, S_promiscuus_M_contig3_9389_1, S_promiscuus_M_contig11_1667_1, S_promiscuus_M_contig11_1666_1, S_promiscuus_M_contig3_8740_1, S_promiscuus_M_contig10_985_1, S_promiscuus_M_contig7_17427_1, S_promiscuus_M_contig16_3411_1, S_promiscuus_M_contig6_15954_1, S_promiscuus_M_contig4_11988_1, S_promiscuus_M_contig26_7809_1, S_promiscuus_M_contig4_12736_1, S_promiscuus_M_contig11_1465_1, S_promiscuus_M_contig55_15619_1

Subsystem: tRNA methylation (yeast)